A KEGG organism pathway
Organism: Phyllostomus hastatus (greater spear-nosed bat) (Eukaryotes > Animals > Mammals > Chiroptera)
The steps and any description are KEGG's general ones. This genome's genes are matched to them by orthology.

## Interactions and regulation (reference wiring, genes placed by orthology)
* Key: -> activation, -| inhibition, => induced expression, =| repressed expression, --- binding, -+- dissociation, ..> indirect effect, -/- lost interaction, ... state change.
* 123810292 [MHC1] group (123810292 [MHC1], 123813010 [MHC1], 123813377 [MHC1], 123813380 [MHC1], 123813381 [MHC1], 123813382 [MHC1], 123813383 [MHC1], 123813384 [MHC1], 123813606 [MHC1], 123815167 [MHC1], 123816372 [MHC1], 123816992 [MHC1], 123818210 [MHC1], 123818211 [MHC1], 123818213 [MHC1], 123818217 [MHC1], 123821898 [MHC1], 123822856 [MHC1], 123822859 [MHC1], 123822862 [MHC1], 123825277 [MHC1], 123825288 [MHC1], 123825316 [MHC1], 123825325 [MHC1], 123825342 [MHC1], 123825908 [MHC1], 123825918 [MHC1], 123825922 [MHC1], 123825923 [MHC1], 123827873 [MHC1], 123827876 [MHC1], 123827879 [MHC1], 123827882 [MHC1], 123827889 [MHC1], 123828142 [MHC1], 123828143 [MHC1], 123828144 [MHC1], 123828146 [MHC1], 123828149 [MHC1], 123828150 [MHC1], 123828151 [MHC1], 123828154 [MHC1]) -> 123816833 [TRAV]
* CD80/CD86 -> CD28
* FASLG -> FAS
* 123810280 [MHC2] group (123810280 [MHC2], 123810358 [MHC2], 123815923 [MHC2], 123816020 [MHC2], 123816129 [MHC2], 123816250 [MHC2], 123816448 [MHC2]) -> 123816833 [TRAV]
* CD40LG -> CD40

## Genes
* 123820443: granzyme B [K01353; EC 3.4.21.79]
* 123820457: granzyme B [K01353; EC 3.4.21.79]
* TNF (123810433): tumor necrosis factor isoform X1 [K03156]
* CD40 (123814884): tumor necrosis factor receptor superfamily member 5 isoform X1 [K03160]
* CD40LG (123819099): CD40 ligand [K03161]
* FASLG (123818449): tumor necrosis factor ligand superfamily member 6 [K04389]
* FAS (123829139): tumor necrosis factor receptor superfamily member 6 [K04390]
* IFNG (123812973): interferon gamma [K04687]
* IL12A (123827188): interleukin-12 subunit alpha [K05406]
* CD80 (123827267): T-lymphocyte activation antigen CD80 [K05412]
* CD86 (123827458): T-lymphocyte activation antigen CD86 isoform X1 [K05413]
* IL12B (123811597): interleukin-12 subunit beta [K05425]
* IL5 (123812946): interleukin-5 [K05428]
* IL2 (123814106): interleukin-2 [K05429]
* IL4 (123812938): interleukin-4 [K05430]
* IL10 (123820638): interleukin-10 [K05443]
* CD28 (123828916): T-cell-specific surface glycoprotein CD28 isoform X1 [K06470]
* 123810292: patr class I histocompatibility antigen, A-126 alpha chain-like isoform X1 [K06751]
* 123813010: H-2 class I histocompatibility antigen, Q10 alpha chain-like [K06751]
* 123813377: class I histocompatibility antigen, Gogo-C*0203 alpha chain-like isoform X1 [K06751]
* 123813380: patr class I histocompatibility antigen, A-2 alpha chain-like [K06751]
* 123813381: class I histocompatibility antigen, B alpha chain-like [K06751]
* 123813382: patr class I histocompatibility antigen, A-2 alpha chain-like isoform X1 [K06751]
* 123813383: class I histocompatibility antigen, Gogo-C*0202 alpha chain-like [K06751]
* 123813384: patr class I histocompatibility antigen, A-2 alpha chain-like [K06751]
* 123813606: patr class I histocompatibility antigen, A-2 alpha chain-like [K06751]
* 123815167: LOW QUALITY PROTEIN: patr class I histocompatibility antigen, A-126 alpha chain-like [K06751]
* 123816372: popy Class I histocompatibility antigen, A-1 alpha chain-like [K06751]
* 123816992: HLA class I histocompatibility antigen, alpha chain F-like [K06751]
* 123818210: patr class I histocompatibility antigen, A-126 alpha chain-like [K06751]
* 123818211: patr class I histocompatibility antigen, A-2 alpha chain-like isoform X1 [K06751]
* 123818213: class I histocompatibility antigen, Gogo-C*0202 alpha chain-like isoform X1 [K06751]
* 123818217: class I histocompatibility antigen, Gogo-B*0102 alpha chain-like isoform X1 [K06751]
* 123821898: HLA class I histocompatibility antigen, alpha chain G-like isoform X1 [K06751]
* 123822856: patr class I histocompatibility antigen, A-126 alpha chain-like [K06751]
* 123822859: HLA class I histocompatibility antigen, alpha chain G-like [K06751]
* 123822862: patr class I histocompatibility antigen, A-2 alpha chain-like [K06751]
* 123825277: patr class I histocompatibility antigen, A-126 alpha chain-like isoform X1 [K06751]
* 123825288: HLA class I histocompatibility antigen, B alpha chain-like isoform X1 [K06751]
* 123825316: patr class I histocompatibility antigen, A-126 alpha chain-like isoform X1 [K06751]
* 123825325: patr class I histocompatibility antigen, A-2 alpha chain-like [K06751]
* 123825342: patr class I histocompatibility antigen, A-108 alpha chain-like [K06751]
* 123825908: class I histocompatibility antigen, Gogo-B*0201 alpha chain-like isoform X1 [K06751]
* 123825918: patr class I histocompatibility antigen, A-2 alpha chain-like [K06751]
* 123825922: class I histocompatibility antigen, B alpha chain-like isoform X1 [K06751]
* 123825923: patr class I histocompatibility antigen, A-2 alpha chain-like [K06751]
* 123827873: patr class I histocompatibility antigen, A-2 alpha chain-like isoform X1 [K06751]
* 123827876: HLA class I histocompatibility antigen, alpha chain F-like isoform X1 [K06751]
* 123827879: HLA class I histocompatibility antigen, alpha chain F-like [K06751]
* 123827882: patr class I histocompatibility antigen, A-126 alpha chain-like [K06751]
* 123827889: class I histocompatibility antigen, Gogo-C*0203 alpha chain-like [K06751]
* 123828142: patr class I histocompatibility antigen, A-126 alpha chain-like isoform X1 [K06751]
* 123828143: patr class I histocompatibility antigen, A-2 alpha chain-like [K06751]
* 123828144: patr class I histocompatibility antigen, A-126 alpha chain-like isoform X1 [K06751]
* 123828146: patr class I histocompatibility antigen, A-2 alpha chain-like [K06751]
* 123828149: patr class I histocompatibility antigen, A-2 alpha chain-like isoform X1 [K06751]
* 123828150: class I histocompatibility antigen, B alpha chain-like [K06751]
* 123828151: patr class I histocompatibility antigen, A-126 alpha chain-like [K06751]
* 123828154: HLA class I histocompatibility antigen, alpha chain G-like [K06751]
* 123810280: LOW QUALITY PROTEIN: DLA class II histocompatibility antigen, DR-1 beta chain [K06752]
* 123810358: HLA class II histocompatibility antigen, DR alpha chain [K06752]
* 123815923: LOW QUALITY PROTEIN: HLA class II histocompatibility antigen, DQ beta 1 chain-like [K06752]
* 123816020: HLA class II histocompatibility antigen, DM alpha chain isoform X1 [K06752]
* 123816129: LOW QUALITY PROTEIN: HLA class II histocompatibility antigen, DP beta 1 chain-like [K06752]
* 123816250: HLA class II histocompatibility antigen, DM beta chain [K06752]
* 123816448: LOW QUALITY PROTEIN: HLA class II histocompatibility antigen, DQ alpha 2 chain-like [K06752]
* PRF1 (123820944): perforin-1 [K07818]
* 123816833: T cell receptor alpha chain V region [K10784]

The pathway described above: Allograft rejection - Phyllostomus hastatus (greater spear-nosed bat)
KEGG pathway phas05330
Class: Human Diseases > Immune disease

Allograft rejection is the consequence of the recipient's alloimmune response to nonself antigens expressed by donor tissues. After transplantation of organ allografts, there are two pathways of antigen presentation. In the direct pathway, recipient T cells react to intact allogeneic MHC molecules expressed on the surface of donor cells. This pathway would activate host CD4 or CD8 T cells. In contrast, donor MHC molecules (and all other proteins) shed from the graft can be taken up by host APCs and presented to recipient T cells in the context of self-MHC molecules - the indirect pathway. Such presentation activates predominantly CD4 T cells. A direct cytotoxic T-cell attack on graft cells can be made only by T cells that recognize the graft MHC molecules directly. Nontheless, T cells with indirect allospecificity can contribute to graft rejection by activating macrophages, which cause tissue injury and fibrosis, and are also likely to be important in the development of an alloantibody response to graft.
